L-homocysteine biosynthesis in Gelidibacter gilvus

Class: Amino-acid biosynthesis. Proteins placed by automatic annotation (unreviewed entries).

Sub-pathway: L-homocysteine from S-adenosyl-L-homocysteine
Step 1 of 1: adenosylhomocysteinase (EC 3.13.2.1). Genes: ahcY (ESZ48_00335, A0A4Q0XJ80)
  S-adenosyl-L-homocysteine + H2O = L-homocysteine + adenosine [RHEA:21708]
